Glycolysis / Gluconeogenesis - Abyssogena phaseoliformis symbiont
KEGG pathway aphf00010
Organism: Abyssogena phaseoliformis symbiont (Prokaryotes > Bacteria > other Gammaproteobacteria > unclassified Gammaproteobacteria)
Genes are placed on KEGG's reference pathway by orthology. The organism may not use every step.
Class: Metabolism > Carbohydrate metabolism

Glycolysis, core module involving three-carbon compounds (module M00002, complete in this genome)
1) Glycerone phosphate <=> D-Glyceraldehyde 3-phosphate. D-Glyceraldehyde 3-phosphate <=> Glycerone phosphate (R01015, EC 5.3.1.1). Catalysed by triosephosphate isomerase (TIM): tpiA (CVPH_1573).
2) D-Glyceraldehyde 3-phosphate <=> 3-Phospho-D-glyceroyl phosphate. D-Glyceraldehyde 3-phosphate + Orthophosphate + NAD+ <=> 3-Phospho-D-glyceroyl phosphate + NADH + H+ (R01061, EC 1.2.1.12). Catalysed by glyceraldehyde 3-phosphate dehydrogenase (phosphorylating): gapA (CVPH_1406).
3) 3-Phospho-D-glyceroyl phosphate <=> 3-Phospho-D-glycerate. ATP + 3-Phospho-D-glycerate <=> ADP + 3-Phospho-D-glyceroyl phosphate (R01512, EC 2.7.2.3). Catalysed by phosphoglycerate kinase: pgk (CVPH_1404).
4) 3-Phospho-D-glycerate <=> 2-Phospho-D-glycerate. 2-Phospho-D-glycerate <=> 3-Phospho-D-glycerate (R01518, EC 5.4.2.12). Catalysed by 2,3-bisphosphoglycerate-independent phosphoglycerate mutase: gpm (CVPH_1554).
5) 2-Phospho-D-glycerate <=> Phosphoenolpyruvate. 2-Phospho-D-glycerate <=> Phosphoenolpyruvate + H2O (R00658, EC 4.2.1.11). Catalysed by enolase 1/2/3: eno (CVPH_0300).
6) Phosphoenolpyruvate => Pyruvate. ATP + Pyruvate <=> ADP + Phosphoenolpyruvate (R00200, EC 2.7.1.40). Catalysed by pyruvate kinase: pyk (CVPH_1403).

Pyruvate oxidation, pyruvate => acetyl-CoA (module M00307, complete in this genome)
1) Pyruvate + Thiamin diphosphate => 2-(alpha-Hydroxyethyl)thiamine diphosphate. Pyruvate + Thiamin diphosphate <=> 2-(alpha-Hydroxyethyl)thiamine diphosphate + CO2 (R00014, EC 1.2.4.1). Catalysed by pyruvate dehydrogenase E1 component: aceE (CVPH_0435).
2) 2-(alpha-Hydroxyethyl)thiamine diphosphate + Enzyme N6-(lipoyl)lysine <=> [Dihydrolipoyllysine-residue acetyltransferase] S-acetyldihydrolipoyllysine + Thiamin diphosphate (R03270, EC 1.2.4.1). Catalysed by pyruvate dehydrogenase E1 component: aceE.
3) [Dihydrolipoyllysine-residue acetyltransferase] S-acetyldihydrolipoyllysine <=> Acetyl-CoA + Enzyme N6-(dihydrolipoyl)lysine. Acetyl-CoA + Enzyme N6-(dihydrolipoyl)lysine <=> CoA + [Dihydrolipoyllysine-residue acetyltransferase] S-acetyldihydrolipoyllysine (R02569, EC 2.3.1.12). Catalysed by pyruvate dehydrogenase E2 component (dihydrolipoyllysine-residue acetyltransferase): aceF (CVPH_1171).
  Alternative to steps 1-3: Pyruvate => Acetyl-CoA. Pyruvate + CoA + NAD+ <=> Acetyl-CoA + CO2 + NADH + H+ (R00209, EC 1.2.1.104). Catalysed by pyruvate dehydrogenase E1 component: aceE; dihydrolipoyl dehydrogenase: lpdA (CVPH_1172); pyruvate dehydrogenase E2 component (dihydrolipoyllysine-residue acetyltransferase): aceF.
4) Enzyme N6-(dihydrolipoyl)lysine <=> Enzyme N6-(lipoyl)lysine. Enzyme N6-(dihydrolipoyl)lysine + NAD+ <=> Enzyme N6-(lipoyl)lysine + NADH + H+ (R07618, EC 1.8.1.4). Catalysed by dihydrolipoyl dehydrogenase: lpdA.

Glycolysis (Embden-Meyerhof pathway), glucose => pyruvate (module M00001, partly present)
1) alpha-D-Glucose => alpha-D-Glucose 6-phosphate. Reaction R01786 or R02189 or R09085. No gene is listed for this step.
2) alpha-D-Glucose 6-phosphate <=> D-Fructose 6-phosphate (R13199, EC 5.3.1.9). Catalysed by glucose-6-phosphate isomerase: pgi (CVPH_1092).
3) D-Fructose 6-phosphate => D-Fructose 1,6-bisphosphate. ATP + D-Fructose 6-phosphate <=> ADP + D-Fructose 1,6-bisphosphate (R00756, EC 2.7.1.11). Catalysed by ATP-dependent phosphofructokinase / diphosphate-dependent phosphofructokinase: pfkA (CVPH_1372).
4) D-Fructose 1,6-bisphosphate <=> Glycerone phosphate + D-Glyceraldehyde 3-phosphate (R01068, EC 4.1.2.13). Catalysed by fructose-bisphosphate aldolase, class II: fbaA (CVPH_1402).
5) Glycerone phosphate <=> D-Glyceraldehyde 3-phosphate. Reaction R01015 (tpiA), as in step 1 of module M00002.
6) D-Glyceraldehyde 3-phosphate <=> 3-Phospho-D-glyceroyl phosphate. Reaction R01061 (gapA), as in step 2 of module M00002.
7) 3-Phospho-D-glyceroyl phosphate <=> 3-Phospho-D-glycerate. Reaction R01512 (pgk), as in step 3 of module M00002.
8) 3-Phospho-D-glycerate <=> 2-Phospho-D-glycerate. Reaction R01518 (gpm), as in step 4 of module M00002.
9) 2-Phospho-D-glycerate <=> Phosphoenolpyruvate. Reaction R00658 (eno), as in step 5 of module M00002.
10) Phosphoenolpyruvate => Pyruvate. Reaction R00200 (pyk), as in step 6 of module M00002.

Further reactions
  alpha-D-Glucose 6-phosphate <=> beta-D-Glucose 6-phosphate (R02739, EC 5.3.1.9). Catalysed by glucose-6-phosphate isomerase: pgi.
  alpha-D-Glucose 6-phosphate <=> beta-D-Fructose 6-phosphate (R02740, EC 5.3.1.9). Catalysed by glucose-6-phosphate isomerase: pgi.
  D-Fructose 6-phosphate <=> D-Fructose 1,6-bisphosphate. Diphosphate + D-Fructose 6-phosphate <=> Orthophosphate + D-Fructose 1,6-bisphosphate (R00764, EC 2.7.1.90). Catalysed by ATP-dependent phosphofructokinase / diphosphate-dependent phosphofructokinase: pfkA.
  Acetate => Acetyl-CoA. ATP + Acetate + CoA <=> AMP + Diphosphate + Acetyl-CoA (R00235, EC 6.2.1.1). Catalysed by acetyl-CoA synthetase: acs (CVPH_0362).
  D-Glucose 1-phosphate <=> alpha-D-Glucose 6-phosphate (R00959, EC 5.4.2.2). Catalysed by phosphomannomutase / phosphoglucomutase: algC (CVPH_0433).

Modules complete in this genome
  Glycolysis, core module involving three-carbon compounds (M00002)
  Pyruvate oxidation, pyruvate => acetyl-CoA (M00307)
